UMP biosynthesis via de novo pathway in Protaetiibacter larvae

Class: Pyrimidine metabolism. Proteins placed by automatic annotation (unreviewed entries).

Sub-pathway: (S)-dihydroorotate from bicarbonate
Step 1 of 3: carbamoyl-phosphate synthase (glutamine-hydrolyzing) (EC 6.3.5.5); glutaminase (EC 3.5.1.2). Genes: carA (FLP23_08940, A0A5C1YB49)
  hydrogencarbonate + L-glutamine + 2 ATP + H2O = carbamoyl phosphate + L-glutamate + 2 ADP + phosphate + 2 H(+) [RHEA:18633]
  L-glutamine + H2O = L-glutamate + NH4(+) [RHEA:15889]
Step 1 of 3: carbamoyl-phosphate synthase (glutamine-hydrolyzing) (EC 6.3.5.5); carbamoyl-phosphate synthase (ammonia) (EC 6.3.4.16). Genes: carB (FLP23_08935, A0A5C1Y8A5)
  hydrogencarbonate + L-glutamine + 2 ATP + H2O = carbamoyl phosphate + L-glutamate + 2 ADP + phosphate + 2 H(+) [RHEA:18633]
  hydrogencarbonate + NH4(+) + 2 ATP = carbamoyl phosphate + 2 ADP + phosphate + 2 H(+) [RHEA:18029]
Step 2 of 3: aspartate carbamoyltransferase (EC 2.1.3.2). Genes: pyrB (FLP23_08955, A0A5C1YAA5)
  carbamoyl phosphate + L-aspartate = N-carbamoyl-L-aspartate + phosphate + H(+) [RHEA:20013]
Step 3 of 3: dihydroorotase (EC 3.5.2.3). Genes: pyrC (FLP23_08950, A0A5C1Y822)
  (S)-dihydroorotate + H2O = N-carbamoyl-L-aspartate + H(+) [RHEA:24296]

Sub-pathway: orotate from (S)-dihydroorotate (quinone route)
Step 1 of 1: dihydroorotate dehydrogenase (quinone) (EC 1.3.5.2). Genes: pyrD (FLP23_08195, A0A5C1Y7Q4)
  (S)-dihydroorotate + a quinone = orotate + a quinol [RHEA:30187]

Sub-pathway: UMP from orotate
Step 1 of 2: orotate phosphoribosyltransferase (EC 2.4.2.10). Genes: pyrE (FLP23_03240, A0A5C1Y7G7)
  orotidine 5'-phosphate + diphosphate = orotate + 5-phospho-alpha-D-ribose 1-diphosphate [RHEA:10380]
Step 2 of 2: orotidine-5'-phosphate decarboxylase (EC 4.1.1.23). Genes: pyrF (FLP23_08930, A0A5C1Y8Y5)
  orotidine 5'-phosphate + H(+) = UMP + CO2 [RHEA:11596]
